Thiamine diphosphate biosynthesis in Tepidibacter thalassicus DSM 15285

Class: Cofactor biosynthesis. Proteins placed by automatic annotation (unreviewed entries).

Sub-pathway: thiamine phosphate from 4-amino-2-methyl-5-diphosphomethylpyrimidine and 4-methyl-5-(2-phosphoethyl)-thiazole
Step 1 of 1: thiamine phosphate synthase (EC 2.5.1.3). Genes: thiE (SAMN02744040_01315, A0A1M5RE47)
  4-methyl-5-(2-phosphooxyethyl)-thiazole + 4-amino-2-methyl-5-(diphosphooxymethyl)pyrimidine + H(+) = thiamine phosphate + diphosphate [RHEA:22328]
  2-[(2R,5Z)-2-carboxy-4-methylthiazol-5(2H)-ylidene]ethyl phosphate + 4-amino-2-methyl-5-(diphosphooxymethyl)pyrimidine + 2 H(+) = thiamine phosphate + CO2 + diphosphate [RHEA:47844]
  2-(2-carboxy-4-methylthiazol-5-yl)ethyl phosphate + 4-amino-2-methyl-5-(diphosphooxymethyl)pyrimidine + 2 H(+) = thiamine phosphate + CO2 + diphosphate [RHEA:47848]
Step 1 of 1: thiamine phosphate synthase (EC 2.5.1.3). Genes: thiE (SAMN02744040_00273, A0A1M5NXG5)
  2-(2-carboxy-4-methylthiazol-5-yl)ethyl phosphate + 4-amino-2-methyl-5-(diphosphooxymethyl)pyrimidine + 2 H(+) = thiamine phosphate + CO2 + diphosphate [RHEA:47848]
  2-[(2R,5Z)-2-carboxy-4-methylthiazol-5(2H)-ylidene]ethyl phosphate + 4-amino-2-methyl-5-(diphosphooxymethyl)pyrimidine + 2 H(+) = thiamine phosphate + CO2 + diphosphate [RHEA:47844]
  4-methyl-5-(2-phosphooxyethyl)-thiazole + 4-amino-2-methyl-5-(diphosphooxymethyl)pyrimidine + H(+) = thiamine phosphate + diphosphate [RHEA:22328]

Not placed at a step:
Member: tRNA uracil 4-sulfurtransferase (EC 2.8.1.4). Genes: thiI (SAMN02744040_01373, A0A1M5RHM0)
  [ThiI sulfur-carrier protein]-S-sulfanyl-L-cysteine + a uridine in tRNA + 2 reduced [2Fe-2S]-[ferredoxin] + ATP + H(+) = [ThiI sulfur-carrier protein]-L-cysteine + a 4-thiouridine in tRNA + 2 oxidized [2Fe-2S]-[ferredoxin] + AMP + diphosphate [RHEA:24176]
  [ThiS sulfur-carrier protein]-C-terminal Gly-Gly-AMP + S-sulfanyl-L-cysteinyl-[cysteine desulfurase] + AH2 = [ThiS sulfur-carrier protein]-C-terminal-Gly-aminoethanethioate + L-cysteinyl-[cysteine desulfurase] + A + AMP + 2 H(+) [RHEA:43340]
Member: phosphomethylpyrimidine synthase (EC 4.1.99.17). Genes: thiC (SAMN02744040_01316, A0A1M5RE65)
  5-amino-1-(5-phospho-beta-D-ribosyl)imidazole + S-adenosyl-L-methionine = 4-amino-2-methyl-5-(phosphooxymethyl)pyrimidine + CO + 5'-deoxyadenosine + formate + L-methionine + 3 H(+) [RHEA:24840]
Member: thiazole synthase (EC 2.8.1.10). Genes: thiG (SAMN02744040_01318, A0A1M5RD91)
  [ThiS sulfur-carrier protein]-C-terminal-Gly-aminoethanethioate + 2-iminoacetate + 1-deoxy-D-xylulose 5-phosphate = [ThiS sulfur-carrier protein]-C-terminal Gly-Gly + 2-[(2R,5Z)-2-carboxy-4-methylthiazol-5(2H)-ylidene]ethyl phosphate + 2 H2O + H(+) [RHEA:26297]
